Organism: Limnobaculum zhutongyuii. Proteins placed by automatic annotation (unreviewed entries).

Sub-pathway: heme O from protoheme
Step 1 of 1: heme o synthase (EC 2.5.1.141). Genes: cyoE (EKN56_02225, A0A411WG84)
  heme b + (2E,6E)-farnesyl diphosphate + H2O = Fe(II)-heme o + diphosphate [RHEA:28070]

Pathway: heme O biosynthesis (porphyrin-containing compound metabolism) in Limnobaculum zhutongyuii.
